Organism: Rattus norvegicus

Ligands in cell-cell communication lists:
Adipoq: listed by ConnectomeDB2025; inferred from the human pair; PMID 15210937

Receptor: Cdh13